A KEGG organism pathway
Organism: Candidatus Xiphinematobacter sp. Idaho Grape (Prokaryotes > Bacteria > Verrucomicrobiota > Xiphinematobacter)
The steps and any description are KEGG's general ones. This genome's genes are matched to them by orthology.

Genes:
* rpoB (AMD24_00328): DNA-directed RNA polymerase subunit beta [K03043; EC 2.7.7.6]
* rpoC (AMD24_00327): DNA-directed RNA polymerase subunit beta' [K03046; EC 2.7.7.6]
* rpoA (AMD24_00793): DNA-directed RNA polymerase subunit alpha [K03040; EC 2.7.7.6]
* rpoZ (AMD24_00604): DNA-directed RNA polymerase subunit omega [K03060; EC 2.7.7.6]

The pathway described above: RNA polymerase - Candidatus Xiphinematobacter sp. Idaho Grape
KEGG pathway xii03020
Class: Genetic Information Processing > Transcription
